One subsystem of 7962 (GEMsforTrophicLevels), a genome-scale metabolic model of Cyprinus carpio: 37 reactions and 68 genes.

1. (N-Acetylneuraminyl)-Galactosylglucosylceramide N-Acetylgalactosaminyltransferase, EC 2.4.1.92
   LacCer pool + UDP-N-acetyl-D-galactosamine => GA2 + H+ + UDP  (cytosol)
   Genes: LOC109062741 or ENSCCRG00000023792 or LOC109062212 or ENSCCRG00000046109

2. Ganglioside Galactosyltransferase, EC 2.4.1.62
   GA2 + UDP-galactose => GA1 + H+ + UDP  (cytosol)
   Genes: ENSCCRG00000043746 or ENSCCRG00000047578

3. Beta-Galactoside Alpha-2, 3-Sialyltransferase, EC 2.4.99.4
   CMP-N-acetylneuraminate + GA1 => CMP + GM1b + H+  (cytosol)
   Genes: ENSCCRG00000004670 or ENSCCRG00000009556 or ENSCCRG00000014824 or ENSCCRG00000014827 or LOC122140611 or ENSCCRG00000027634 or ENSCCRG00000033840 or ENSCCRG00000035652 or ENSCCRG00000037479 or ENSCCRG00000038031 or ENSCCRG00000048012 or ENSCCRG00000050236 or ENSCCRG00000050265

4. HMR 0822, EC 2.4.99.-
   CMP-N-acetylneuraminate + GM1b => CMP + GD1c + H+  (cytosol)
   Genes: ENSCCRG00000025234 or ENSCCRG00000025353

5. HMR 0823, EC 2.4.99.-, 2.4.99.7
   CMP-N-acetylneuraminate + GM1b => CMP + GD1a + H+  (cytosol)
   Genes: ENSCCRG00000004158 or ENSCCRG00000008381 or ENSCCRG00000015671 or ENSCCRG00000017362 or ENSCCRG00000026266 or ENSCCRG00000029172 or ENSCCRG00000033722 or ENSCCRG00000037758 or ENSCCRG00000039773

6. HMR_0838, EC 3.2.1.18
   GD1a + H2O => GM1 + N-acetylneuraminate  (cytosol)
   Genes: ENSCCRG00000003083 or ENSCCRG00000003667 or ENSCCRG00000003671 or ENSCCRG00000009275 or ENSCCRG00000011776 or ENSCCRG00000026450 or ENSCCRG00000037233 or ENSCCRG00000037456 or ENSCCRG00000037461 or ENSCCRG00000041369 or LOC109069657 or ENSCCRG00000045496

7. Beta-Galactosidase, EC 3.2.1.23
   GM1 + H2O => galactose + GM2  (cytosol)
   Genes: (ENSCCRG00000003080 or ENSCCRG00000012078 or ENSCCRG00000012080 or ENSCCRG00000012086 or ENSCCRG00000044148) and (ENSCCRG00000001579 or ENSCCRG00000007967) and ENSCCRG00000006077 and ENSCCRG00000018962

8. Beta-N-Acetylhexosaminidase, EC 3.2.1.52
   GM2 + H2O => GM3 + N-acetylgalactosamine  (cytosol)
   Genes: ENSCCRG00000001474 or ENSCCRG00000022345 or ENSCCRG00000028687 or ENSCCRG00000040887 or ENSCCRG00000042561 or ENSCCRG00000042810 or ENSCCRG00000042882 or ENSCCRG00000051694

9. Exo-Alpha-Sialidase, EC 3.2.1.18
   GM3 + H2O => LacCer pool + N-acetylneuraminate  (cytosol)
   Genes: ENSCCRG00000003083 or ENSCCRG00000003667 or ENSCCRG00000003671 or ENSCCRG00000009275 or ENSCCRG00000011776 or ENSCCRG00000026450 or ENSCCRG00000037233 or ENSCCRG00000037456 or ENSCCRG00000037461 or ENSCCRG00000041369 or LOC109069657 or ENSCCRG00000045496

10. Lactosylceramide Alpha-2, 3-Sialyltransferase, EC 2.4.99.9
   CMP-N-acetylneuraminate + LacCer pool => CMP + GM3 + H+  (cytosol)
   Genes: ENSCCRG00000035930 or ENSCCRG00000040488

11. (N-Acetylneuraminyl)-Galactosylglucosylceramide N-Acetylgalactosaminyltransferase, EC 2.4.1.92
   GM3 + UDP-N-acetyl-D-galactosamine => GM2 + H+ + UDP  (cytosol)
   Genes: LOC109062741 or ENSCCRG00000023792 or LOC109062212 or ENSCCRG00000046109

12. Ganglioside Galactosyltransferase, EC 2.4.1.62
   GM2 + UDP-galactose => GM1 + H+ + UDP  (cytosol)
   Genes: ENSCCRG00000043746 or ENSCCRG00000047578

13. Beta-Galactoside Alpha-2, 3-Sialyltransferase, EC 2.4.99.4
   CMP-N-acetylneuraminate + GM1 => CMP + GD1a + H+  (cytosol)
   Genes: ENSCCRG00000004670 or ENSCCRG00000009556 or ENSCCRG00000014824 or ENSCCRG00000014827 or LOC122140611 or ENSCCRG00000027634 or ENSCCRG00000033840 or ENSCCRG00000035652 or ENSCCRG00000037479 or ENSCCRG00000038031 or ENSCCRG00000048012 or ENSCCRG00000050236 or ENSCCRG00000050265

14. HMR 0839, EC 2.4.99.-
   CMP-N-acetylneuraminate + GD1a => CMP + GT1a + H+  (cytosol)
   Genes: ENSCCRG00000025234 or ENSCCRG00000025353

15. Alpha-N-Acetylneuraminate Alpha-2, 8-Sialyltransferase, EC 2.4.99.8
   CMP-N-acetylneuraminate + GT1a => CMP + GQ1b + H+  (cytosol)
   Genes: ENSCCRG00000031007

16. Exo-Alpha-Sialidase, EC 3.2.1.18
   GQ1b + H2O => GT1b + N-acetylneuraminate  (cytosol)
   Genes: ENSCCRG00000003083 or ENSCCRG00000003667 or ENSCCRG00000003671 or ENSCCRG00000009275 or ENSCCRG00000011776 or ENSCCRG00000026450 or ENSCCRG00000037233 or ENSCCRG00000037456 or ENSCCRG00000037461 or ENSCCRG00000041369 or LOC109069657 or ENSCCRG00000045496

17. HMR_0845, EC 3.2.1.18
   GT1b + H2O => GD1b + N-acetylneuraminate  (cytosol)
   Genes: ENSCCRG00000003083 or ENSCCRG00000003667 or ENSCCRG00000003671 or ENSCCRG00000009275 or ENSCCRG00000011776 or ENSCCRG00000026450 or ENSCCRG00000037233 or ENSCCRG00000037456 or ENSCCRG00000037461 or ENSCCRG00000041369 or LOC109069657 or ENSCCRG00000045496

18. Beta-Galactoside Alpha-2, 3-Sialyltransferase, EC 2.4.99.4
   CMP-N-acetylneuraminate + GD1b => CMP + GT1b + H+  (cytosol)
   Genes: ENSCCRG00000004670 or ENSCCRG00000009556 or ENSCCRG00000014824 or ENSCCRG00000014827 or LOC122140611 or ENSCCRG00000027634 or ENSCCRG00000033840 or ENSCCRG00000035652 or ENSCCRG00000037479 or ENSCCRG00000038031 or ENSCCRG00000048012 or ENSCCRG00000050236 or ENSCCRG00000050265

19. HMR 0846, EC 2.4.99.-
   CMP-N-acetylneuraminate + GT1b => CMP + GQ1b + H+  (cytosol)
   Genes: ENSCCRG00000025234 or ENSCCRG00000025353

20. HMR 0848, EC 2.4.99.-
   CMP-N-acetylneuraminate + GT1b => CMP + GQ1balpha + H+  (cytosol)
   Genes: ENSCCRG00000015671 or ENSCCRG00000039773

21. HMR_0840, EC 2.4.99.-
   CMP-N-acetylneuraminate + GD1a => CMP + GT1aalpha + H+  (cytosol)
   Genes: ENSCCRG00000015671 or ENSCCRG00000039773

22. Alpha-N-Acetylneuraminate Alpha-2, 8-Sialyltransferase, EC 2.4.99.8
   CMP-N-acetylneuraminate + GD1a => CMP + GT1b + H+  (cytosol)
   Genes: ENSCCRG00000031007

23. Alpha-N-Acetylneuraminate Alpha-2, 8-Sialyltransferase, EC 2.4.99.8
   CMP-N-acetylneuraminate + GM1 => CMP + GD1b + H+  (cytosol)
   Genes: ENSCCRG00000031007

24. HMR_0850, EC 3.2.1.18
   GM2 + H2O => GA2 + N-acetylneuraminate  (cytosol)
   Genes: ENSCCRG00000003083 or ENSCCRG00000003667 or ENSCCRG00000003671 or ENSCCRG00000009275 or ENSCCRG00000011776 or ENSCCRG00000026450 or ENSCCRG00000037233 or ENSCCRG00000037456 or ENSCCRG00000037461 or ENSCCRG00000041369 or LOC109069657 or ENSCCRG00000045496

25. Beta-N-Acetylhexosaminidase, EC 3.2.1.52
   GA2 + H2O => LacCer pool + N-acetylgalactosamine  (cytosol)
   Genes: ENSCCRG00000001474 or ENSCCRG00000022345 or ENSCCRG00000028687 or ENSCCRG00000040887 or ENSCCRG00000042561 or ENSCCRG00000042810 or ENSCCRG00000042882 or ENSCCRG00000051694

26. HMR_0928, EC 2.8.2.11
   LacCer pool + PAPS <=> lactosylceramide sulfate + PAP  (cytosol)
   Genes: ENSCCRG00000020284 or ENSCCRG00000021681 or ENSCCRG00000031537 or ENSCCRG00000037805
   Evidence: PMID 1330860

27. Lactosylceramide Alpha-2, 3-Sialyltransferase, EC 2.4.99.9
   CMP-N-acetylneuraminate + GA2 => CMP + GM2 + H+  (cytosol)
   Genes: ENSCCRG00000015856 or ENSCCRG00000033102 or ENSCCRG00000035930 or ENSCCRG00000040488

28. Alpha-N-Acetylneuraminate Alpha-2, 8-Sialyltransferase, EC 2.4.99.8
   CMP-N-acetylneuraminate + GM2 => CMP + GD2 + H+  (cytosol)
   Genes: ENSCCRG00000031007

29. Ganglioside Galactosyltransferase, EC 2.4.1.62
   GD2 + UDP-galactose => GD1b + H+ + UDP  (cytosol)
   Genes: ENSCCRG00000043746 or ENSCCRG00000047578

30. Alpha-N-Acetylneuraminate Alpha-2, 8-Sialyltransferase, EC 2.4.99.8
   CMP-N-acetylneuraminate + GM3 => CMP + GD3 + H+  (cytosol)
   Genes: ENSCCRG00000031007

31. (N-Acetylneuraminyl)-Galactosylglucosylceramide N-Acetylgalactosaminyltransferase, EC 2.4.1.92
   GD3 + UDP-N-acetyl-D-galactosamine => GD2 + H+ + UDP  (cytosol)
   Genes: LOC109062741 or ENSCCRG00000023792 or LOC109062212 or ENSCCRG00000046109

32. Alpha-N-Acetylneuraminate Alpha-2, 8-Sialyltransferase, EC 2.4.99.8, 2.4.99.-
   CMP-N-acetylneuraminate + GD3 => CMP + GT3 + H+  (cytosol)
   Genes: ENSCCRG00000025234 or ENSCCRG00000025353 or ENSCCRG00000031007

33. HMR_0856, EC 2.4.1.92
   GT3 + UDP-N-acetyl-D-galactosamine => GT2 + H+ + UDP  (cytosol)
   Genes: LOC109062741 or ENSCCRG00000023792 or LOC109062212 or ENSCCRG00000046109

34. HMR_0857, EC 2.4.1.62
   GT2 + UDP-galactose => GT1c + H+ + UDP  (cytosol)
   Genes: ENSCCRG00000043746 or ENSCCRG00000047578

35. HMR_0858
   CMP-N-acetylneuraminate + GT1c => CMP + GQ1c + H+  (cytosol)
   Genes: ENSCCRG00000015856 or ENSCCRG00000033102

36. Beta-Galactosidase, EC 3.2.1.23
   GA1 + H2O => GA2 + galactose  (cytosol)
   Genes: (ENSCCRG00000003080 or ENSCCRG00000012078 or ENSCCRG00000012080 or ENSCCRG00000012086 or ENSCCRG00000044148) and (ENSCCRG00000001579 or ENSCCRG00000007967) and ENSCCRG00000006077 and ENSCCRG00000018962

37. Lactosylceramide Alpha-2, 3-Sialyltransferase, EC 2.4.99.9
   CMP-N-acetylneuraminate + GA1 => CMP + GM1 + H+  (cytosol)
   Genes: ENSCCRG00000035930 or ENSCCRG00000040488

Subsystem: Glycosphingolipid biosynthesis-ganglio series